Protein translocation > nucleus > nucleocytoplasmic transport > nuclear pore complex (NPC) > outer ring > scaffold nucleoporin (SEH1)
Selaginella moellendorffii, MapMan bin assignment (PLAZA 5.0)

Identifier: 23.5.1.1.1.7
Parent bin: Protein translocation > nucleus > nucleocytoplasmic transport > nuclear pore complex (NPC) > outer ring

Genes assigned to this bin (1):
- SMO147G0195
